methyl indole-3-acetate interconversion

Organism: Zea mays Il14H
Source: MaizeGDB_E2P2_Il14H E2P2 pathway table (computationally predicted pathway/genome database)

Reaction steps:
1. S-adenosyl-L-methionine + (indol-3-yl)acetate => methyl (indol-3-yl)acetate + S-adenosyl-L-homocysteine (EC 2.1.1.278; RXN-9825)
   no enzyme is linked to this step in the database
   follows step 2
2. methyl (indol-3-yl)acetate + H2O => H+ + (indol-3-yl)acetate + methanol (EC 3.1.1.1; RXN-10711)
   enzyme: carboxylesterase, encoded by Zm00028ab011010, Zm00028ab011220, Zm00028ab038790, Zm00028ab038820, Zm00028ab038840, Zm00028ab040810, Zm00028ab045860, Zm00028ab049490, Zm00028ab067650, Zm00028ab092590, Zm00028ab095440, Zm00028ab101100, Zm00028ab102910, Zm00028ab102940, Zm00028ab102950, Zm00028ab114420, Zm00028ab114430, Zm00028ab119680, Zm00028ab119690, Zm00028ab121910, Zm00028ab121960, Zm00028ab122210, Zm00028ab122350, Zm00028ab122360, Zm00028ab125140, Zm00028ab126390, Zm00028ab126410, Zm00028ab134760, Zm00028ab147700, Zm00028ab150490, Zm00028ab152380, Zm00028ab168810, Zm00028ab185350, Zm00028ab185490, Zm00028ab188170, Zm00028ab188900, Zm00028ab201200, Zm00028ab201210, Zm00028ab207930, Zm00028ab210150, Zm00028ab219410, Zm00028ab231650, Zm00028ab235290, Zm00028ab244820, Zm00028ab245490, Zm00028ab251800, Zm00028ab277900, Zm00028ab277920, Zm00028ab277940, Zm00028ab279950, Zm00028ab282680, Zm00028ab285190, Zm00028ab290450, Zm00028ab292450, Zm00028ab295530, Zm00028ab295650, Zm00028ab295660, Zm00028ab297420, Zm00028ab300160, Zm00028ab302220, Zm00028ab308180, Zm00028ab308200, Zm00028ab308210, Zm00028ab308220, Zm00028ab308250, Zm00028ab313180, Zm00028ab317460, Zm00028ab319870, Zm00028ab323190, Zm00028ab323400, Zm00028ab323440, Zm00028ab323450, Zm00028ab323490, Zm00028ab323500, Zm00028ab335730, Zm00028ab337750, Zm00028ab337770, Zm00028ab337790, Zm00028ab337830, Zm00028ab337840, Zm00028ab338210, Zm00028ab344860, Zm00028ab344870, Zm00028ab345920, Zm00028ab347280, Zm00028ab347290, Zm00028ab347320, Zm00028ab347330, Zm00028ab347340, Zm00028ab351360, Zm00028ab358800, Zm00028ab359040, Zm00028ab359960, Zm00028ab359970, Zm00028ab360970, Zm00028ab360980, Zm00028ab375150, Zm00028ab382970, Zm00028ab382980, Zm00028ab386610, Zm00028ab386630, Zm00028ab393230, Zm00028ab408610, Zm00028ab430340, Zm00028ab435690

Genes (105): Zm00028ab011010, Zm00028ab011220, Zm00028ab038790, Zm00028ab038820, Zm00028ab038840, Zm00028ab040810, Zm00028ab045860, Zm00028ab049490, Zm00028ab067650, Zm00028ab092590, Zm00028ab095440, Zm00028ab101100, Zm00028ab102910, Zm00028ab102940, Zm00028ab102950, Zm00028ab114420, Zm00028ab114430, Zm00028ab119680, Zm00028ab119690, Zm00028ab121910, Zm00028ab121960, Zm00028ab122210, Zm00028ab122350, Zm00028ab122360, Zm00028ab125140, Zm00028ab126390, Zm00028ab126410, Zm00028ab134760, Zm00028ab147700, Zm00028ab150490, Zm00028ab152380, Zm00028ab168810, Zm00028ab185350, Zm00028ab185490, Zm00028ab188170, Zm00028ab188900, Zm00028ab201200, Zm00028ab201210, Zm00028ab207930, Zm00028ab210150, Zm00028ab219410, Zm00028ab231650, Zm00028ab235290, Zm00028ab244820, Zm00028ab245490, Zm00028ab251800, Zm00028ab277900, Zm00028ab277920, Zm00028ab277940, Zm00028ab279950, Zm00028ab282680, Zm00028ab285190, Zm00028ab290450, Zm00028ab292450, Zm00028ab295530, Zm00028ab295650, Zm00028ab295660, Zm00028ab297420, Zm00028ab300160, Zm00028ab302220, Zm00028ab308180, Zm00028ab308200, Zm00028ab308210, Zm00028ab308220, Zm00028ab308250, Zm00028ab313180, Zm00028ab317460, Zm00028ab319870, Zm00028ab323190, Zm00028ab323400, Zm00028ab323440, Zm00028ab323450, Zm00028ab323490, Zm00028ab323500, Zm00028ab335730, Zm00028ab337750, Zm00028ab337770, Zm00028ab337790, Zm00028ab337830, Zm00028ab337840, Zm00028ab338210, Zm00028ab344860, Zm00028ab344870, Zm00028ab345920, Zm00028ab347280, Zm00028ab347290, Zm00028ab347320, Zm00028ab347330, Zm00028ab347340, Zm00028ab351360, Zm00028ab358800, Zm00028ab359040, Zm00028ab359960, Zm00028ab359970, Zm00028ab360970, Zm00028ab360980, Zm00028ab375150, Zm00028ab382970, Zm00028ab382980, Zm00028ab386610, Zm00028ab386630, Zm00028ab393230, Zm00028ab408610, Zm00028ab430340, Zm00028ab435690

Identifier: PWY-6303
Synonyms: MeIAA interconversion; Methyl IAA biosynthesis
Pathway class: Auxin Biosynthesis; Metabolite Interconversion
Linked pathways: (indol-3-yl)acetate -> indole-3-acetate biosynthesis II
Evidence in the reference record: experimental
References: PMID 16169896, 18467465

Summary (from the reference record of this pathway):
Indole-3-acetic acid (IAA) is an abundant form of the potent phytohormone auxin. It affects many aspects of plant growth and development and also participates in responses to biotic and abiotic stimuli [PMID 15749753, 18541211]. IAA can be conjugated to a number of small molecules, including sugars and amino acids and it can be modified with additional functional groups, including a methyl group. All of these additions, including methylation, can affect the biological activity and biochemical properties of this important hormone [PMID 15749753]. The biological relevance of methyl IAA (MeIAA) is still under investigation. The addition of a methyl group to IAA converts it from an acid to a nonpolar compound and should enable it to cross membranes more easily. [PMID 18467465]. Some experiments suggest that MeIAA is an inactive form of IAA [PMID 18467465]. On the other hand, several studies have shown that the exogenous application of MeIAA can cause auxin-like phenotypic changes in plants, and, in some cases, the phenotypes are even stronger than when IAA is applied directly [PMID 16169896, 17926040]. Therefore, if MeIAA is inactive, this suggests that plants must have adequate levels of MeIAA methylesterase activity to convert exogenously applied MeIAA to IAA. Endogenous MeIAA, like methyl salicylate [PMID 17916738], may be a transport form of the hormone that is moved from its site of production to a site of auxin activity and then transformed into active IAA by methylesterases [PMID 18467465]. MeIAA is difficult to detect in plants [PMID 16169896, 18467465], and this compound only accumulates at very low levels in Arabidopsis [PMID 18367217] however it has been observed in a number of plant species (catalogued in KNApSAcK). In addition, the phenotypic effects caused by changes the levels of IAMT or MES activity in plants argue that this pathway is important for normal plant growth and development [PMID 16169896, 18467465]. Additional work will be needed to clarify the biological role of MeIAA and to identify the taxonomic distribution of this pathway that can reversibly methylate an important regulator of plant growth, development, and environmental response. Please note: Neither MeIAA nor MeIAA methylesterase activity have been experimentally verified in Populus trichocarpa or Picea glauca even though both have active IAA methyltransferases [PMID 17499822, 19369216]. However, it seems likely that the back reaction occurs. Notably, Populus trichocarpa and other Picea species do have predicted proteins with high similarity to the MeIAA methylesterase from Arabidopsis.
